A KEGG organism pathway
Organism: Bombus pascuorum (common carder bee) (Eukaryotes > Animals > Insects > Hymenoptera)
Derived from the reference map by orthology, which does not show that the pathway is active here.

Reaction sequence 1
(1) L-Tyrosine <=> 3-(4-Hydroxyphenyl)pyruvate. L-Tyrosine + 2-Oxoglutarate <=> 3-(4-Hydroxyphenyl)pyruvate + L-Glutamate (R00734, EC 2.6.1.1, 2.6.1.5). Catalysed by tyrosine aminotransferase: Tat (132916080); aspartate aminotransferase, cytoplasmic: Got1 (132911764); aspartate aminotransferase, mitochondrial: Got2 (132904831).
(2) 3-(4-Hydroxyphenyl)pyruvate => Homogentisate. 3-(4-Hydroxyphenyl)pyruvate + Oxygen <=> Homogentisate + CO2 (R02521, EC 1.13.11.27). Catalysed by 4-hydroxyphenylpyruvate dioxygenase: Hpd (132905704).
(3) Homogentisate => 4-Maleylacetoacetate. Homogentisate + Oxygen <=> 4-Maleylacetoacetate (R02519, EC 1.13.11.5). Catalysed by homogentisate 1,2-dioxygenase: hgo (132905405).
(4) 4-Maleylacetoacetate <=> 4-Fumarylacetoacetate (R03181, EC 5.2.1.2). Catalysed by maleylacetoacetate isomerase: 132912826.
(5) 4-Fumarylacetoacetate => Acetoacetate + Fumarate. Acetoacetate + Fumarate <=> 4-Fumarylacetoacetate + H2O (R01364, EC 3.7.1.2). Catalysed by fumarylacetoacetase: Faa (132911330).

Reaction sequence 2 (genes listed for only part of it)
(1) L-Tyrosine => 3,4-Dihydroxy-L-phenylalanine. Tetrahydrobiopterin + L-Tyrosine + Oxygen <=> 3,4-Dihydroxy-L-phenylalanine + Dihydrobiopterin + H2O (R01815, EC 1.14.16.2). Catalysed by tyrosine 3-monooxygenase: ple (132904520).
(2) 3,4-Dihydroxy-L-phenylalanine => Dopamine. 3,4-Dihydroxy-L-phenylalanine <=> Dopamine + CO2 (R02080, EC 4.1.1.28). Catalysed by aromatic-L-amino-acid/L-tryptophan decarboxylase: Ddc (132916078), 132916077.
(3) Dopamine => L-Noradrenaline. Dopamine + 2 Ascorbate + Oxygen <=> L-Noradrenaline + 2 Monodehydroascorbate + H2O (R02535, EC 1.14.17.1). Catalysed by dopamine beta-monooxygenase: Tbh (132905448).
(4) L-Noradrenaline => L-Adrenaline. Reaction R02533. No gene is listed for this step.

Further reactions
- 3,4-Dihydroxyphenylacetaldehyde => 3,4-Dihydroxyphenylacetate. 3,4-Dihydroxyphenylacetaldehyde + NAD+ + H2O <=> 3,4-Dihydroxyphenylacetate + NADH + H+ (R03300, EC 1.2.1.5). Catalysed by aldehyde dehydrogenase (NAD(P)+): Aldh-III (132906266).
- 3,4-Dihydroxyphenylacetaldehyde => 3,4-Dihydroxyphenylacetate. 3,4-Dihydroxyphenylacetaldehyde + NADP+ + H2O <=> 3,4-Dihydroxyphenylacetate + NADPH + H+ (R03302, EC 1.2.1.5). Catalysed by aldehyde dehydrogenase (NAD(P)+): Aldh-III.
- L-Tyrosine => Tyramine. L-Tyrosine <=> Tyramine + CO2 (R00736, EC 4.1.1.28). Catalysed by aromatic-L-amino-acid/L-tryptophan decarboxylase: Ddc, 132916077.
- Tyramine => 4-Hydroxyphenylacetaldehyde. Tyramine + H2O + Oxygen <=> 4-Hydroxyphenylacetaldehyde + Ammonia + Hydrogen peroxide (R02382, EC 1.4.3.4). Catalysed by monoamine oxidase: 132914528.
- 4-Hydroxyphenylacetaldehyde <=> 4-Hydroxyphenylacetate. 4-Hydroxyphenylacetaldehyde + NAD+ + H2O <=> 4-Hydroxyphenylacetate + NADH + H+ (R02695, EC 1.2.1.5). Catalysed by aldehyde dehydrogenase (NAD(P)+): Aldh-III.
- 4-Hydroxyphenylacetaldehyde <=> 4-Hydroxyphenylacetate. 4-Hydroxyphenylacetaldehyde + NADP+ + H2O <=> 4-Hydroxyphenylacetate + NADPH + H+ (R02697, EC 1.2.1.5). Catalysed by aldehyde dehydrogenase (NAD(P)+): Aldh-III.
- Dopamine => 3,4-Dihydroxyphenylacetaldehyde. Dopamine + H2O + Oxygen <=> 3,4-Dihydroxyphenylacetaldehyde + Ammonia + Hydrogen peroxide (R04300, EC 1.4.3.4). Catalysed by monoamine oxidase: 132914528.
- 3-Methoxytyramine => 3-Methoxy-4-hydroxyphenylacetaldehyde. 3-Methoxytyramine + H2O + Oxygen <=> 3-Methoxy-4-hydroxyphenylacetaldehyde + Hydrogen peroxide + Ammonia (R04890, EC 1.4.3.4). Catalysed by monoamine oxidase: 132914528.
- 3-Methoxy-4-hydroxyphenylacetaldehyde => Homovanillate. 3-Methoxy-4-hydroxyphenylacetaldehyde + NAD+ + H2O <=> Homovanillate + NADH + H+ (R04888, EC 1.2.1.5). Catalysed by aldehyde dehydrogenase (NAD(P)+): Aldh-III.
- 3-Methoxy-4-hydroxyphenylacetaldehyde => Homovanillate. 3-Methoxy-4-hydroxyphenylacetaldehyde + NADP+ + H2O <=> Homovanillate + NADPH + H+ (R04889, EC 1.2.1.5). Catalysed by aldehyde dehydrogenase (NAD(P)+): Aldh-III.
- L-Noradrenaline => 3,4-Dihydroxymandelaldehyde. L-Noradrenaline + H2O + Oxygen <=> 3,4-Dihydroxymandelaldehyde + Ammonia + Hydrogen peroxide (R02532, EC 1.4.3.4). Catalysed by monoamine oxidase: 132914528.
- 3,4-Dihydroxymandelaldehyde <=> 3,4-Dihydroxymandelate. 3,4-Dihydroxymandelaldehyde + NAD+ + H2O <=> 3,4-Dihydroxymandelate + NADH + H+ (R04882, EC 1.2.1.5). Catalysed by aldehyde dehydrogenase (NAD(P)+): Aldh-III.
- 3,4-Dihydroxymandelaldehyde <=> 3,4-Dihydroxymandelate. 3,4-Dihydroxymandelaldehyde + NADP+ + H2O <=> 3,4-Dihydroxymandelate + NADPH + H+ (R04883, EC 1.2.1.5). Catalysed by aldehyde dehydrogenase (NAD(P)+): Aldh-III.
- L-Normetanephrine => 3-Methoxy-4-hydroxyphenylglycolaldehyde. L-Normetanephrine + H2O + Oxygen <=> 3-Methoxy-4-hydroxyphenylglycolaldehyde + Ammonia + Hydrogen peroxide (R04893, EC 1.4.3.4). Catalysed by monoamine oxidase: 132914528.
- 3-Methoxy-4-hydroxyphenylglycolaldehyde => 3-Methoxy-4-hydroxymandelate. 3-Methoxy-4-hydroxyphenylglycolaldehyde + NAD+ + H2O <=> 3-Methoxy-4-hydroxymandelate + NADH + H+ (R04891, EC 1.2.1.5). Catalysed by aldehyde dehydrogenase (NAD(P)+): Aldh-III.
- 3-Methoxy-4-hydroxyphenylglycolaldehyde => 3-Methoxy-4-hydroxymandelate. 3-Methoxy-4-hydroxyphenylglycolaldehyde + NADP+ + H2O <=> 3-Methoxy-4-hydroxymandelate + NADPH + H+ (R04892, EC 1.2.1.5). Catalysed by aldehyde dehydrogenase (NAD(P)+): Aldh-III.
- L-Adrenaline => 3,4-Dihydroxymandelaldehyde. L-Adrenaline + H2O + Oxygen <=> 3,4-Dihydroxymandelaldehyde + Methylamine + Hydrogen peroxide (R02919, EC 1.4.3.4). Catalysed by monoamine oxidase: 132914528.
- L-Metanephrine => 3-Methoxy-4-hydroxyphenylglycolaldehyde. L-Metanephrine + H2O + Oxygen <=> 3-Methoxy-4-hydroxyphenylglycolaldehyde + Hydrogen peroxide + Methylamine (R04894, EC 1.4.3.4). Catalysed by monoamine oxidase: 132914528.
- 3,4-Dihydroxyphenylethyleneglycol <=> 3,4-Dihydroxymandelaldehyde. 3,4-Dihydroxyphenylethyleneglycol + NAD+ <=> 3,4-Dihydroxymandelaldehyde + NADH + H+ (R04880, EC 1.1.1.1). Catalysed by S-(hydroxymethyl)glutathione dehydrogenase / alcohol dehydrogenase: Fdh (132909787).

Other genes on the map
- Tdc2 (132905572): aromatic-L-amino-acid decarboxylase isoform X1 [K22329; EC 4.1.1.25]
- 132905575: tyrosine decarboxylase-like [K22329; EC 4.1.1.25]

Compounds on the reference map, across all species
Pyruvate; Succinate; L-Tyrosine; Fumarate; Phenol; Acetoacetate; Succinate semialdehyde; 3,4-Dihydroxy-L-phenylalanine; Tyramine; Hydroquinone; Homogentisate; L-Noradrenaline; 2,5-Dihydroxybenzoate; 4-Hydroxyphenylacetate; L-Adrenaline; 4-Coumarate; Dopaquinone; 4-Maleylacetoacetate; 3,5-Diiodo-L-tyrosine; 4-Fumarylacetoacetate; 3,4-Dihydroxyphenylacetate; 3-(4-Hydroxyphenyl)pyruvate; Maleic acid; L-Dopachrome; Thyroxine; Rosmarinate; Maleylpyruvate; N-Methyltyramine; Triiodothyronine; 3-Fumarylpyruvate; 3-Iodo-L-tyrosine; 2-Oxohept-3-enedioate; 4-Chlorophenylacetate; Dopamine; 4-Hydroxyphenylacetaldehyde; (R)-3-(4-Hydroxyphenyl)lactate; 3,4-Dihydroxyphenylacetaldehyde; 3-(3,4-Dihydroxyphenyl)pyruvate; 5-Carboxy-2-oxohept-3-enedioate; 5,6-Dihydroxyindole-2-carboxylate; 5-Carboxymethyl-2-hydroxymuconate; 3-Amino-3-(4-hydroxyphenyl)propanoate; 2-Hydroxy-5-carboxymethylmuconate semialdehyde; 4-(L-Alanin-3-yl)-2-hydroxy-cis,cis-muconate 6-semialdehyde; 5-(L-Alanin-3-yl)-2-hydroxy-cis,cis-muconate 6-semialdehyde; 4-Hydroxyphenylacetyl-CoA; 2-Hydroxy-3-(4-hydroxyphenyl)propenoate; 3,4-Dihydroxyphenylethyleneglycol; 3,4-Dihydroxymandelaldehyde; 5,6-Dihydroxyindole; Indole-5,6-quinone; 3,4-Dihydroxymandelate; 3-Methoxy-4-hydroxyphenylacetaldehyde; Homovanillate; 3-Methoxy-4-hydroxyphenylglycolaldehyde; 3-Methoxy-4-hydroxymandelate; Gentisate aldehyde; 3-Methoxytyramine; L-Metanephrine; L-Normetanephrine; 3-Hydroxyphenylacetate; 3-Methoxy-4-hydroxyphenylethyleneglycol; 4-Hydroxyphenylacetylglutamic acid; p-Hydroxyphenylacetylglycine; 2-Hydroxyhepta-2,4-dienedioate; 2-Carboxy-2,3-dihydro-5,6-dihydroxyindole; 4-Hydroxyphenylethanol; Salidroside; Stizolobate; Stizolobinate; Hordenine; 2,4-Dihydroxyhept-2-enedioate; 3,4-Dihydroxyphenylpropanoate; Cysteinyldopa; Phaeomelanin; Eumelanin; 5,6-Indolequinone-2-carboxylic acid; (R)-3-(3,4-Dihydroxyphenyl)lactate

Name of this pathway: Tyrosine metabolism - Bombus pascuorum (common carder bee)
KEGG pathway bpas00350
Class: Metabolism > Amino acid metabolism

Modules complete in this genome
- Tyrosine degradation, tyrosine => homogentisate (M00044)

Related pathways
- Citrate cycle (TCA cycle); Phenylalanine metabolism; Phenylalanine, tyrosine and tryptophan biosynthesis; Pyruvate metabolism; Butanoate metabolism
